Organism: Natrarchaeobius oligotrophus. Proteins placed by automatic annotation (unreviewed entries).

Sub-pathway: XMP from IMP
Step 1 of 1: IMP dehydrogenase (EC 1.1.1.205). Genes: guaB (EA472_20520, A0A3N6MK21)
  IMP + NAD(+) + H2O = XMP + NADH + H(+) [RHEA:11708]

Pathway: XMP biosynthesis via de novo pathway (purine metabolism) in Natrarchaeobius oligotrophus.
